Nitrate reduction (assimilation) in Marivita hallyeonensis

Class: Nitrogen metabolism. Proteins placed by automatic annotation (unreviewed entries).

Other members. Genes: SAMN05443551_2117 (A0A1M5SFP5)
